# RNA processing > RNA modification > N6-threonylcarbamoylation > KEOPS/EKC threonylcarbamoyl-AMP synthase complex > component CGI121

Organism: Secale cereale
Source: MapMan bin assignment (PLAZA 5.0)

Genes assigned to this bin (1):
- GWHGASIY013085

Identifier: 16.5.2.2.3
Parent bin: RNA processing > RNA modification > N6-threonylcarbamoylation > KEOPS/EKC threonylcarbamoyl-AMP synthase complex
